Target: Usp30
Organism: Rattus norvegicus (translated from human by orthology)
Identifier: D3ZPG5
Protein name: Ubiquitin carboxyl-terminal hydrolase 30

Regulation collected from pathway and interaction resources:
Binding partners, no direction known: Uba52l1 [DIP, HINT; PMID 24896179, 25621951]; Ubb [DIP, HINT; PMID 24896179, 25621951, 28945249]; Ubc [BioGRID, DIP, HINT; PMID 28945247, 32484330, 24896179, 25621951, 25527291, 29576527, 34129829]